Glycerol degradation via glycerol kinase pathway in Falsihalocynthiibacter arcticus

Class: Polyol metabolism. Proteins placed by automatic annotation (unreviewed entries).

Sub-pathway: sn-glycerol 3-phosphate from glycerol
Step 1 of 1: glycerol kinase (EC 2.7.1.30). Genes: glpK (RC74_13155, A0A126V2C1)
  glycerol + ATP = sn-glycerol 3-phosphate + ADP + H(+) [RHEA:21644]
